Urate degradation in Streptomyces asoensis

Class: Purine metabolism. Proteins placed by automatic annotation (unreviewed entries).

Sub-pathway: (S)-allantoin from urate
Step 1 of 3: factor independent urate hydroxylase (EC 1.7.3.3). Genes: pucL (G9272_35445, A0A6M4WWN4)
  urate + O2 + H2O = 5-hydroxyisourate + H2O2 [RHEA:21368]
